# Propanoate metabolism - Chlamydia felis Fe/C-56
KEGG pathway cfe00640
Organism: Chlamydia felis Fe/C-56 (Prokaryotes > Bacteria > Chlamydiota > Chlamydia)
Derived from the reference map by orthology, which does not show that the pathway is active here.
Class: Metabolism > Carbohydrate metabolism

Reactions:
- Thiamin diphosphate + 2-Oxobutanoate => 2-(alpha-Hydroxypropyl)thiamine diphosphate. 2-Oxobutanoate + Thiamin diphosphate <=> 2-(alpha-Hydroxypropyl)thiamine diphosphate + CO2 (R10996, EC 1.2.4.4). Catalysed by 2-oxoisovalerate dehydrogenase E1 component: pdhAB (CF0679).
- 2-(alpha-Hydroxypropyl)thiamine diphosphate + Enzyme N6-(lipoyl)lysine <=> Enzyme N6-(S-propyldihydrolipoyl)lysine + Thiamin diphosphate (R10997, EC 1.2.4.4). Catalysed by 2-oxoisovalerate dehydrogenase E1 component: pdhAB.
- Enzyme N6-(dihydrolipoyl)lysine => Enzyme N6-(lipoyl)lysine. Enzyme N6-(dihydrolipoyl)lysine + NAD+ <=> Enzyme N6-(lipoyl)lysine + NADH + H+ (R07618, EC 1.8.1.4). Catalysed by dihydrolipoyl dehydrogenase: lpdA (CF0081).
- Acetyl-CoA => Malonyl-CoA. ATP + Acetyl-CoA + HCO3- <=> ADP + Orthophosphate + Malonyl-CoA (R00742, EC 6.4.1.2). Catalysed by acetyl-CoA carboxylase, biotin carboxylase subunit: accC (CF0454); acetyl-CoA carboxylase carboxyl transferase subunit alpha: accA (CF0628); acetyl-CoA carboxylase carboxyl transferase subunit beta: accD (CF0660); acetyl-CoA carboxylase biotin carboxyl carrier protein: accB (CF0455).
- Succinate <=> Succinyl-CoA. ATP + Succinate + CoA <=> ADP + Orthophosphate + Succinyl-CoA (R00405, EC 6.2.1.5). Catalysed by succinyl-CoA synthetase alpha subunit: sucD (CF0230); succinyl-CoA synthetase beta subunit: sucC (CF0229).

Compounds on the reference map, across all species:
Acetyl-CoA; Succinate; Thiamin diphosphate; Malonyl-CoA; Succinyl-CoA; beta-Alanine; Propanoyl-CoA; 2-Oxobutanoate; Glycerone phosphate; Propanoate; (S)-Lactate; 3-Oxopropanoate; (S)-Lactaldehyde; Propanal; Acrylic acid; Methylglyoxal; Propane-1,2-diol; (S)-Methylmalonyl-CoA; Propynoate; Lactoyl-CoA; Propenoyl-CoA; 3-Hydroxypropanoate; (R)-Methylmalonyl-CoA; Methylmalonate; 2-Methylcitrate; beta-Alanyl-CoA; Propanoyl phosphate; (Z)-But-2-ene-1,2,3-tricarboxylate; (2S,3R)-3-Hydroxybutane-1,2,3-tricarboxylate; Hydroxyacetone; 3-Hydroxypropionyl-CoA; Propane-1-ol; Propionyladenylate; 2-Hydroxybutanoic acid; 3-Oxopropionyl-CoA; (S)-Methylmalonate semialdehyde; Enzyme N6-(lipoyl)lysine; Enzyme N6-(dihydrolipoyl)lysine; 2-(alpha-Hydroxypropyl)thiamine diphosphate; Enzyme N6-(S-propyldihydrolipoyl)lysine; 2-Methyl-trans-aconitate

Related pathways:
- Glycolysis / Gluconeogenesis; Citrate cycle (TCA cycle); Glycine, serine and threonine metabolism; Cysteine and methionine metabolism; Valine, leucine and isoleucine degradation; Pyruvate metabolism; Pantothenate and CoA biosynthesis
